Glycerophospholipid metabolism in Virgibacillus profundi

Class: Membrane lipid metabolism. Proteins placed by automatic annotation (unreviewed entries).

Member: glycerol-3-phosphate dehydrogenase [NAD(P)(+)] (EC 1.1.1.94); glycerol-3-phosphate dehydrogenase (NAD(+)) (EC 1.1.1.8). Genes: gpsA (CIL05_11620, A0A2A2ICZ9)
  sn-glycerol 3-phosphate + NAD(+) = dihydroxyacetone phosphate + NADH + H(+) [RHEA:11092]
  sn-glycerol 3-phosphate + NADP(+) = dihydroxyacetone phosphate + NADPH + H(+) [RHEA:11096]
Member: heptaprenylglyceryl phosphate synthase (EC 2.5.1.n9). Genes: pcrB (CIL05_19310, A0A2A2I8S5)
  sn-glycerol 1-phosphate + all-trans-heptaprenyl diphosphate = 3-heptaprenyl-sn-glycero-1-phosphate + diphosphate [RHEA:33495]
